EMBL GEMs Tsukamurella pseudospumae JCM 13375: Fatty Acid Degradation
Organism: Tsukamurella pseudospumae JCM 13375
3 reactions and 8 genes.
The model file names no subsystems; reactions are grouped by the subsystem or pathway that their identifiers have in BiGG, VMH, KEGG or MetaCyc, so a group may be only a fragment of its pathway.

1. Acyl-CoA dehydrogenase (butanoyl-CoA), EC 1.3.99.2
   Crotonoyl-CoA + H+ + NADH => Butanoyl-CoA + NAD+  (cytosol)
   Genes: WP_068569072.1 or WP_068571623.1 or WP_068743295.1 or WP_068743754.1 or WP_068747097.1

2. Acyl-CoA dehydrogenase (hexanoyl-CoA), EC 1.3.1.44
   H+ + Trans-Hex-2-enoyl-CoA + NADH => Hexanoyl-CoA (n-C6:0CoA) + NAD+  (cytosol)
   Genes: WP_068569072.1 or WP_068743295.1 or WP_068743754.1

3. Fatty acid  CoA ligase  tetradecanoate
   ATP + CoA + Tetradecanoate (n-C14:0) => AMP + Diphosphate + Tetradecanoyl-CoA (n-C14:0CoA)  (cytosol)
   Genes: WP_068744222.1 or WP_068746464.1 or WP_068747096.1

Genes: WP_068569072.1, WP_068571623.1, WP_068743295.1, WP_068743754.1, WP_068747097.1, WP_068744222.1, WP_068746464.1, WP_068747096.1